Selenocompound metabolism - Crocuta crocuta (spotted hyena)
KEGG pathway ccru00450
Organism: Crocuta crocuta (spotted hyena) (Eukaryotes > Animals > Mammals > Carnivora)
Derived from the reference map by orthology, which does not show that the pathway is active here.
Only part of this genome's gene assignments is listed here.
Class: Metabolism > Metabolism of other amino acids

## Reactions
- L-Selenocysteine => L-Alanine + Hydrogen selenide. L-Selenocysteine + Reduced acceptor <=> Hydrogen selenide + L-Alanine + Acceptor (R03599, EC 4.4.1.16). Catalysed by selenocysteine lyase: SCLY (144226862).
- Hydrogen selenide => Selenophosphoric acid. ATP + Hydrogen selenide + H2O <=> AMP + Selenophosphoric acid + Orthophosphate (R03595, EC 2.7.9.3). Catalysed by selenide, water dikinase: SEPHS1 (144226976), SEPHS2 (144228532).
- O-Phosphoseryl-tRNA(Sec) + Selenophosphoric acid => L-Selenocysteinyl-tRNA(Sec). O-Phosphoseryl-tRNA(Sec) + Selenophosphoric acid + H2O <=> L-Selenocysteinyl-tRNA(Sec) + 2 Orthophosphate (R08224, EC 2.9.1.2). Catalysed by O-phospho-L-seryl-tRNASec:L-selenocysteinyl-tRNA synthase: SEPSECS (144241927).
- Se-Methyl-L-selenocysteine => Methaneselenol. Se-Methyl-L-selenocysteine + H2O <=> Pyruvate + Ammonia + Methaneselenol (R09366, EC 4.4.1.13). Catalysed by kynurenine---oxoglutarate transaminase / cysteine-S-conjugate beta-lyase / glutamine---phenylpyruvate transaminase: KYAT3 (144216713), KYAT1 (144234949).
- Se-Methyl-L-selenocysteine => Methylselenopyruvate. Se-Methyl-L-selenocysteine + 4-Methylthio-2-oxobutanoic acid <=> Methylselenopyruvate + L-Methionine (R09373, EC 2.6.1.-). Catalysed by kynurenine---oxoglutarate transaminase / cysteine-S-conjugate beta-lyase / glutamine---phenylpyruvate transaminase: KYAT3, KYAT1.
- L-Selenocystathionine => Selenohomocysteine. L-Selenocystathionine + H2O <=> Selenohomocysteine + Ammonia + Pyruvate (R04941, EC 4.4.1.13). Catalysed by kynurenine---oxoglutarate transaminase / cysteine-S-conjugate beta-lyase / glutamine---phenylpyruvate transaminase: KYAT3, KYAT1.
- Selenite => Hydrogen selenide. Hydrogen selenide + 3 NADP+ + 3 H2O <=> Selenite + 3 NADPH + 5 H+ (R03596, EC 1.8.1.9). Catalysed by thioredoxin reductase (NADPH): TXNRD2 (144216505), TXNRD1 (144243475), TXNRD3 (144245510).
- L-Seryl-tRNA(Sec) => O-Phosphoseryl-tRNA(Sec). L-Seryl-tRNA(Sec) + ATP <=> O-Phosphoseryl-tRNA(Sec) + ADP (R08223, EC 2.7.1.164). Catalysed by O-phosphoseryl-tRNA(Sec) kinase: PSTK (144230642).
- Methylselenic acid => Methaneselenol. 2 NADPH + 2 H+ + Methylselenic acid <=> 2 NADP+ + 2 H2O + Methaneselenol (R09372, EC 1.8.1.9). Catalysed by thioredoxin reductase (NADPH): TXNRD2, TXNRD1, TXNRD3.
